Organism: Betta splendens. Proteins placed by automatic annotation (unreviewed entries).

Sub-pathway: thiamine diphosphate from thiamine
Step 1 of 1. Genes: tpk1 (A0A6P7M8X7)
  thiamine + UTP = thiamine diphosphate + UMP + H(+) [RHEA:79423]

Pathway: thiamine diphosphate biosynthesis (cofactor biosynthesis) in Betta splendens.
